Gluconeogenesis in Streptomyces lasalocidi

Class: Carbohydrate biosynthesis. Proteins placed by automatic annotation (unreviewed entries).

Member: phosphoenolpyruvate carboxykinase (GTP) (EC 4.1.1.32). Genes: pckG (E4U91_21985, A0A4U5WKX7)
  oxaloacetate + GTP = phosphoenolpyruvate + GDP + CO2 [RHEA:10388]
Member: fructose-bisphosphatase (EC 3.1.3.11). Genes: glpX (E4U91_22320, A0A4U5WKD1)
  beta-D-fructose 1,6-bisphosphate + H2O = beta-D-fructose 6-phosphate + phosphate [RHEA:11064]
Member: glucose-6-phosphate isomerase (EC 5.3.1.9). Genes: pgi (E4U91_08755, A0A4U5WED9), pgi (E4U91_30210, A0A4V6XZG1)
  alpha-D-glucose 6-phosphate = beta-D-fructose 6-phosphate [RHEA:11816]
Member: triose-phosphate isomerase (EC 5.3.1.1). Genes: tpiA (E4U91_08775, A0A4U5WEK0)
  D-glyceraldehyde 3-phosphate = dihydroxyacetone phosphate [RHEA:18585]
